# Pyruvate metabolism - Podarcis raffonei (Aeolian wall lizard)
KEGG pathway praf00620
Organism: Podarcis raffonei (Aeolian wall lizard) (Eukaryotes > Animals > Reptiles > Squamata)
Projected from a reference pathway through KEGG orthologs, so not all of it need apply to this organism.
Class: Metabolism > Carbohydrate metabolism

[Pyruvate oxidation, pyruvate => acetyl-CoA (module M00307, complete in this genome)]
1. Pyruvate + Thiamin diphosphate => 2-(alpha-Hydroxyethyl)thiamine diphosphate. Pyruvate + Thiamin diphosphate <=> 2-(alpha-Hydroxyethyl)thiamine diphosphate + CO2 (R00014, EC 1.2.4.1). Catalysed by pyruvate dehydrogenase E1 component subunit alpha: PDHA1 (128413167); pyruvate dehydrogenase E1 component subunit beta: PDHB (128408520).
2. 2-(alpha-Hydroxyethyl)thiamine diphosphate + Enzyme N6-(lipoyl)lysine <=> [Dihydrolipoyllysine-residue acetyltransferase] S-acetyldihydrolipoyllysine + Thiamin diphosphate (R03270, EC 1.2.4.1). Catalysed by pyruvate dehydrogenase E1 component subunit alpha: PDHA1; pyruvate dehydrogenase E1 component subunit beta: PDHB.
3. [Dihydrolipoyllysine-residue acetyltransferase] S-acetyldihydrolipoyllysine <=> Acetyl-CoA + Enzyme N6-(dihydrolipoyl)lysine. Acetyl-CoA + Enzyme N6-(dihydrolipoyl)lysine <=> CoA + [Dihydrolipoyllysine-residue acetyltransferase] S-acetyldihydrolipoyllysine (R02569, EC 2.3.1.12). Catalysed by pyruvate dehydrogenase E2 component (dihydrolipoyllysine-residue acetyltransferase): DLAT (128402845).
- Alternative to steps 1-3: Pyruvate => Acetyl-CoA. Pyruvate + CoA + NAD+ <=> Acetyl-CoA + CO2 + NADH + H+ (R00209, EC 1.2.1.104). Catalysed by pyruvate dehydrogenase E1 component subunit alpha: PDHA1; pyruvate dehydrogenase E1 component subunit beta: PDHB; dihydrolipoyl dehydrogenase: DLD (128422301); pyruvate dehydrogenase E2 component (dihydrolipoyllysine-residue acetyltransferase): DLAT.
4. Enzyme N6-(dihydrolipoyl)lysine <=> Enzyme N6-(lipoyl)lysine. Enzyme N6-(dihydrolipoyl)lysine + NAD+ <=> Enzyme N6-(lipoyl)lysine + NADH + H+ (R07618, EC 1.8.1.4). Catalysed by dihydrolipoyl dehydrogenase: DLD.

[Further reactions]
- (S)-Malate <=> Pyruvate + CO2. (S)-Malate + NADP+ <=> Pyruvate + CO2 + NADPH + H+ (R00216, EC 1.1.1.40). Catalysed by malate dehydrogenase (oxaloacetate-decarboxylating)(NADP+): ME1 (128410296), ME3 (128412520).
- Oxaloacetate <=> (S)-Malate. (S)-Malate + NAD+ <=> Oxaloacetate + NADH + H+ (R00342, EC 1.1.1.37). Catalysed by malate dehydrogenase: MDH1 (128410826); malate dehydrogenase: MDH2 (128402657).
- Phosphoenolpyruvate => Pyruvate. ATP + Pyruvate <=> ADP + Phosphoenolpyruvate (R00200, EC 2.7.1.40). Catalysed by pyruvate kinase: PKM (128401370); pyruvate kinase isozymes R/L: PKLR (128403782).
- Acetyl phosphate => Acetate. Acetyl phosphate + H2O <=> Acetate + Orthophosphate (R00317, EC 3.6.1.7). Catalysed by acylphosphatase: 128403460, ACYP1 (128409044), ACYP2 (128411357).
- Acetyl-CoA => Acetate. Acetyl-CoA + H2O <=> CoA + Acetate (R00227, EC 3.1.2.1). Catalysed by acetyl-CoA hydrolase: ACOT12 (128423736).
- Acetate <=> Acetyl adenylate. ATP + Acetate <=> Diphosphate + Acetyl adenylate (R00316, EC 6.2.1.1). Catalysed by acetyl-CoA synthetase: 128409174, ACSS1 (128411325), ACSS2 (128416305).
- Acetyl adenylate <=> Acetyl-CoA. Acetyl adenylate + CoA <=> AMP + Acetyl-CoA (R00236, EC 6.2.1.1). Catalysed by acetyl-CoA synthetase: 128409174, ACSS1, ACSS2.
- Acetyl-CoA => Acetoacetyl-CoA. 2 Acetyl-CoA <=> CoA + Acetoacetyl-CoA (R00238, EC 2.3.1.9). Catalysed by acetyl-CoA C-acetyltransferase: ACAT2 (128410709), ACAT1 (128412618).
- (S)-Malate <=> Pyruvate. (S)-Malate + NAD+ <=> Pyruvate + CO2 + NADH + H+ (R00214, EC 1.1.1.38). Catalysed by malate dehydrogenase (oxaloacetate-decarboxylating): ME2 (128423577).
- Pyruvate => Oxaloacetate. ATP + Pyruvate + HCO3- <=> ADP + Orthophosphate + Oxaloacetate (R00344, EC 6.4.1.1). Catalysed by pyruvate carboxylase: PC (128404354).
- Acetyl-CoA => Malonyl-CoA. ATP + Acetyl-CoA + HCO3- <=> ADP + Orthophosphate + Malonyl-CoA (R00742, EC 6.4.1.2). Catalysed by acetyl-CoA carboxylase / biotin carboxylase 2: ACACB (128400787); acetyl-CoA carboxylase / biotin carboxylase 1: ACACA (128402978).
- (R)-Lactate => Pyruvate. (R)-Lactate + 2 Ferricytochrome c <=> Pyruvate + 2 Ferrocytochrome c + 2 H+ (R00197, EC 1.1.2.4). Catalysed by D-lactate dehydrogenase (cytochrome): LDHD (128419021).
- Phosphoenolpyruvate => Pyruvate. Nucleoside triphosphate + Pyruvate <=> NDP + Phosphoenolpyruvate (R02320, EC 2.7.1.40). Catalysed by pyruvate kinase: PKM; pyruvate kinase isozymes R/L: PKLR.
- Oxaloacetate <=> Phosphoenolpyruvate. GTP + Oxaloacetate <=> GDP + Phosphoenolpyruvate + CO2 (R00431, EC 4.1.1.32). Catalysed by phosphoenolpyruvate carboxykinase (GTP): PCK2 (128400540), PCK1 (128416499).
- Oxaloacetate <=> Phosphoenolpyruvate. ITP + Oxaloacetate <=> IDP + Phosphoenolpyruvate + CO2 (R00726, EC 4.1.1.32). Catalysed by phosphoenolpyruvate carboxykinase (GTP): PCK2, PCK1.
- (S)-Malate <=> Fumarate. (S)-Malate <=> Fumarate + H2O (R01082, EC 4.2.1.2). Catalysed by fumarate hydratase, class II: FH (128400249).
- (S)-Lactate <=> Pyruvate. (S)-Lactate + NAD+ <=> Pyruvate + NADH + H+ (R00703, EC 1.1.1.27). Catalysed by L-lactate dehydrogenase: 128416097, LDHB (128421895).
- Ethanol <=> Acetaldehyde. Ethanol + NADP+ <=> Acetaldehyde + NADPH + H+ (R00746, EC 1.1.1.2). Catalysed by alcohol dehydrogenase (NADP+): AKR1A1 (128415873).
- Acetaldehyde <=> Acetate. Acetaldehyde + NAD+ + H2O <=> Acetate + NADH + H+ (R00710, EC 1.2.1.3). Catalysed by aldehyde dehydrogenase (NAD+): ALDH16A1 (128400993), 128403188, ALDH2 (128419926); aldehyde dehydrogenase family 9 member A1: ALDH9A1 (128415159); aldehyde dehydrogenase family 7 member A1: ALDH7A1 (128423011).
- Ethanol <=> Acetaldehyde. Ethanol + NAD+ <=> Acetaldehyde + NADH + H+ (R00754, EC 1.1.1.1). Catalysed by S-(hydroxymethyl)glutathione dehydrogenase / alcohol dehydrogenase: 128421339; alcohol dehydrogenase 1/7: 128421329, 128421331, 128421332, 128421333, 128421334, 128421335; alcohol dehydrogenase 4: 128421340.
- (R)-S-Lactoylglutathione => (R)-Lactate. (R)-S-Lactoylglutathione + H2O <=> Glutathione + (R)-Lactate (R01736, EC 3.1.2.6). Catalysed by hydroxyacylglutathione hydrolase: 128402156.
- (R)-Lactaldehyde <=> Methylglyoxal. (R)-Lactaldehyde + NAD+ <=> Methylglyoxal + NADH + H+ (R02527, EC 1.1.1.79). Catalysed by glyoxylate/hydroxypyruvate reductase: GRHPR (128404709).
- (R)-S-Lactoylglutathione <=> Methylglyoxal. (R)-S-Lactoylglutathione <=> Glutathione + Methylglyoxal (R02530, EC 4.4.1.5). Catalysed by lactoylglutathione lyase: GLO1 (128411003).

[Modules complete in this genome]
- Pyruvate oxidation, pyruvate => acetyl-CoA (M00307)
